EMBL GEMs Brevundimonas aveniformis DSM 17977: Purine and Pyrimidine Biosynthesis
Organism: Brevundimonas aveniformis DSM 17977
22 reactions and 20 genes.
The model file names no subsystems; reactions are grouped by the subsystem or pathway that their identifiers have in BiGG, VMH, KEGG or MetaCyc, so a group may be only a fragment of its pathway.

1. Adenylosuccinate synthase, EC 6.3.4.4
   L-Aspartate + GTP + IMP => N6-(1,2-Dicarboxyethyl)-AMP + GDP + 2 H+ + Phosphate  (cytosol)
   Genes: WP_084169193.1

2. Adenylsuccinate lyase, EC 4.3.2.2
   N6-(1,2-Dicarboxyethyl)-AMP <=> AMP + Fumarate  (cytosol)
   Genes: WP_029087616.1

3. Adenylosuccinate lyase, EC 4.3.2.2
   (S)-2-[5-Amino-1-(5-phospho-D-ribosyl)imidazole-4-carboxamido]succinate <=> 5-Amino-1-(5-Phospho-D-ribosyl)imidazole-4-carboxamide + Fumarate  (cytosol)
   Genes: WP_029087616.1

4. Phosphoribosylaminoimidazolecarboxamide formyltransferase, EC 2.1.2.3
   10-Formyltetrahydrofolate + 5-Amino-1-(5-Phospho-D-ribosyl)imidazole-4-carboxamide <=> 5-Formamido-1-(5-phospho-D-ribosyl)imidazole-4-carboxamide + 5,6,7,8-Tetrahydrofolate  (cytosol)
   Genes: WP_029086395.1

5. IMP cyclohydrolase, EC 3.5.4.10
   H2O + IMP <=> 5-Formamido-1-(5-phospho-D-ribosyl)imidazole-4-carboxamide  (cytosol)
   Genes: WP_029086395.1

6. Phosphoribosylglycinamide formyltransferase, EC 2.1.2.2
   10-Formyltetrahydrofolate + N1-(5-Phospho-D-ribosyl)glycinamide <=> N2-Formyl-N1-(5-phospho-D-ribosyl)glycinamide + H+ + 5,6,7,8-Tetrahydrofolate  (cytosol)
   Genes: WP_035304229.1

7. Phosphoribosylformylglycinamidine synthase, EC 6.3.5.3
   ATP + N2-Formyl-N1-(5-phospho-D-ribosyl)glycinamide + L-Glutamine + H2O => ADP + 2-(Formamido)-N1-(5-phospho-D-ribosyl)acetamidine + L-Glutamate + H+ + Phosphate  (cytosol)
   Genes: WP_029087624.1

8. Phosphoribosylaminoimidazole synthase, EC 6.3.3.1
   ATP + 2-(Formamido)-N1-(5-phospho-D-ribosyl)acetamidine => ADP + 5-amino-1-(5-phospho-D-ribosyl)imidazole + 2 H+ + Phosphate  (cytosol)
   Genes: WP_029087341.1

9. Aspartate carbamoyltransferase, EC 2.1.3.2
   L-Aspartate + Carbamoyl phosphate => N-Carbamoyl-L-aspartate + H+ + Phosphate  (cytosol)
   Genes: WP_029087409.1

10. Dihydroorotase, EC 3.5.2.3
   (S)-Dihydroorotate + H2O <=> N-Carbamoyl-L-aspartate + H+  (cytosol)
   Genes: WP_029087408.1 or WP_029087479.1

11. CTP synthase (glutamine), EC 6.3.4.2
   ATP + L-Glutamine + H2O + UTP => ADP + CTP + L-Glutamate + 2 H+ + Phosphate  (cytosol)
   Genes: WP_029087198.1

12. Dihydoorotic acid dehydrogenase (quinone8)
   (S)-Dihydroorotate + Ubiquinone-8 => Orotate + Ubiquinol-8  (cytosol)

13. Orotate phosphoribosyltransferase, EC 2.4.2.10
   Orotidine 5'-phosphate + Diphosphate <=> Orotate + 5-Phospho-alpha-D-ribose 1-diphosphate  (cytosol)
   Genes: WP_029087634.1

14. Glutamine phosphoribosyldiphosphate amidotransferase, EC 2.4.2.14
   L-Glutamine + H2O + 5-Phospho-alpha-D-ribose 1-diphosphate => L-Glutamate + Diphosphate + 5-Phospho-beta-D-ribosylamine  (cytosol)
   Genes: WP_029087497.1

15. Phosphoribosylglycinamide synthase, EC 6.3.4.13
   ATP + Glycine + 5-Phospho-beta-D-ribosylamine <=> ADP + N1-(5-Phospho-D-ribosyl)glycinamide + H+ + Phosphate  (cytosol)
   Genes: WP_029086199.1 or WP_029087341.1

16. GAR transformylase-T, EC 2.1.2.-
   ATP + Formate + N1-(5-Phospho-D-ribosyl)glycinamide => ADP + N2-Formyl-N1-(5-phospho-D-ribosyl)glycinamide + H+ + Phosphate  (cytosol)
   Genes: WP_029087873.1

17. IMP dehydrogenase, EC 1.1.1.205
   H2O + IMP + NAD+ => H+ + NADH + Xanthosine 5'-phosphate  (cytosol)
   Genes: WP_029085749.1 or WP_029087144.1

18. GMP synthase, EC 6.3.5.2
   ATP + Ammonium + Xanthosine 5'-phosphate => AMP + GMP + 2 H+ + Diphosphate  (cytosol)
   Genes: WP_029087470.1

19. Guanylate kinase  GMPdATP, EC 2.7.4.8
   DATP + GMP <=> DADP + GDP  (cytosol)

20. GMP synthase, EC 6.3.5.2
   ATP + L-Glutamine + H2O + Xanthosine 5'-phosphate => AMP + L-Glutamate + GMP + 2 H+ + Diphosphate  (cytosol)
   Genes: WP_029087141.1 or WP_029087470.1

21. Orotidine-5'-phosphate decarboxylase, EC 4.1.1.23
   H+ + Orotidine 5'-phosphate => CO2 + UMP  (cytosol)
   Genes: WP_029086669.1

22. Phosphoribosylaminoimidazolesuccinocarboxamide synthase, EC 6.3.2.6
   5-amino-1-(5-phospho-D-ribosyl)imidazole-4-carboxylate + L-Aspartate + ATP => (S)-2-[5-Amino-1-(5-phospho-D-ribosyl)imidazole-4-carboxamido]succinate + ADP + H+ + Phosphate  (cytosol)
   Genes: WP_029087618.1

Genes: WP_029087616.1, WP_084169193.1, WP_029086395.1, WP_029087409.1, WP_029087198.1, WP_029087408.1, WP_029087479.1, WP_035304229.1, WP_029087873.1, WP_029087497.1, WP_029087470.1, WP_029087141.1, WP_029085749.1, WP_029087144.1, WP_029086669.1, WP_029087634.1, WP_029086199.1, WP_029087341.1, WP_029087618.1, WP_029087624.1